7,8-dihydroneopterin triphosphate biosynthesis in Microbacterium terrae

Class: Cofactor biosynthesis. Proteins placed by automatic annotation (unreviewed entries).

Sub-pathway: 7,8-dihydroneopterin triphosphate from GTP
Step 1 of 1: GTP cyclohydrolase I (EC 3.5.4.16). Genes: folE (RS81_01093, A0A0M2HDH4)
  GTP + H2O = 7,8-dihydroneopterin 3'-triphosphate + formate + H(+) [RHEA:17473]
